Glutamine biosynthesis in cyanobacterium endosymbiont of Rhopalodia gibberula

Genome GCF_003574135.1 (Cyanobacteriota); 4 of 6 orthologous groups present.

- GlnA, Glutamine synthetase (COG0174; EC 6.3.1.2): RGRSB_RS06720 (WP_119260383.1, 473 aa)
  L-glutamate + NH4(+) + ATP = L-glutamine + ADP + phosphate + H(+)
- GltB1, Glutamate synthase domain 1 (COG0067; EC 1.4.1.13): RGRSB_RS04775 (WP_119260068.1, 1554 aa)
  2 L-glutamate + NADP(+) = L-glutamine + 2-oxoglutarate + NADPH + H(+)
- GltB2, Glutamate synthase domain 2 (COG0069; EC 1.4.1.13): RGRSB_RS04775 (WP_119260068.1, 1554 aa)
  2 L-glutamate + NADP(+) = L-glutamine + 2-oxoglutarate + NADPH + H(+)
- GltB3, Glutamate synthase domain 3 (COG0070; EC 1.4.1.13): RGRSB_RS04775 (WP_119260068.1, 1554 aa)
  2 L-glutamate + NADP(+) = L-glutamine + 2-oxoglutarate + NADPH + H(+)
Not found in this genome: GdhA (COG0334), GltD (COG0493)
